Gluconeogenesis in Glossina austeni

Class: Carbohydrate biosynthesis. Proteins placed by automatic annotation (unreviewed entries).

Member: fructose-bisphosphatase (EC 3.1.3.11). Genes: GAUT029078 (A0A1A9V8B9)
  beta-D-fructose 1,6-bisphosphate + H2O = beta-D-fructose 6-phosphate + phosphate [RHEA:11064]
Member: triose-phosphate isomerase (EC 5.3.1.1). Genes: GAUT001359 (A0A1A9UDV8), GAUT007488 (A0A1A9UKB0), GAUT039420 (A0A1A9VJJ7), GAUT043784 (A0A1A9VPW2)
  D-glyceraldehyde 3-phosphate = dihydroxyacetone phosphate [RHEA:18585]
Member: phosphoenolpyruvate carboxykinase (ATP) (EC 4.1.1.49). Genes: GAUT007589 (A0A1A9UKJ7)
  oxaloacetate + ATP = phosphoenolpyruvate + ADP + CO2 [RHEA:18617]
Member: pyruvate carboxylase (EC 6.4.1.1). Genes: GAUT004906 (A0A1A9UHC7)
  hydrogencarbonate + pyruvate + ATP = oxaloacetate + ADP + phosphate + H(+) [RHEA:20844]
